# Flagellar assembly - Actinoplanes friuliensis
KEGG pathway afs02040
Organism: Actinoplanes friuliensis (Prokaryotes > Bacteria > Actinomycetota > Actinoplanes)
Projected from a reference pathway through KEGG orthologs, so not all of it need apply to this organism.
Class: Cellular Processes > Cell motility

Genes:
  fliE (AFR_40430): flagellar hook-basal body complex protein FliE [K02408]
  fliF (AFR_40435): putative flagellar M-ring protein [K02409]
  fliG (AFR_40440): putative flagellar motor switch protein [K02410]
  fliH (AFR_40445): putative flagellar assembly protein [K02411]
  fliI (AFR_40450): putative flagellum-specific ATP synthase [K02412; EC 7.4.2.8]
  fliJ (AFR_40455): TolA family protein [K02413]
  AFR_40465: flagellar hook-length control protein [K02414]
  fliL (AFR_40495): putative flagellar basal body-associated protein [K02415]
  fliM (AFR_40500): Flagellar motor switch protein FliM [K02416]
  fliN (AFR_40505): Flagellar motor switch protein FliN [K02417]
  fliO (AFR_40510): flagellar protein FliO/FliZ [K02418]
  fliP (AFR_40515): flagellar biosynthetic protein FliP [K02419]
  AFR_10610: Flagellar biosynthetic protein fliQ [K02420]
  AFR_31095: Flagellar biosynthetic protein fliQ [K02420]
  AFR_19185: Flagellar biosynthetic protein fliQ [K02420]
  fliR (AFR_40520): flagellar biosynthetic protein FliR [K02421]
  flhA (AFR_40530): Flagellar biosynthesis protein flhA [K02400]
  flhB (AFR_40525): putative flagellar biosynthesis protein [K02401]
  flgB (AFR_40420): putative flagellar basal-body rod protein [K02387]
  flgC (AFR_40425): flagellar basal-body rod protein FlgC [K02388]
  flgD (AFR_40470): putative flagellar hook capping protein [K02389]
  flgE (AFR_40475): putative flagellar hook rod protein [K02390]
  flgK (AFR_40390): putative flagellar hook-associated protein [K02396]
  flgL (AFR_40385): putative flagellar hook-associated protein [K02397]
  hag (AFR_40400): flagellin domain-containing protein [K02406]
  fliD (AFR_40405): flagellar hook-associated 2 domain-containing protein [K02407]
  fliS (AFR_40410): Flagellar protein fliS [K02422]
  motA (AFR_40485): putative proton conductor component of motor [K02556]
  motB (AFR_40490): putative flagellar motor protein [K02557]
  AFR_35325: RNA polymerase sigma factor [K03086]
  AFR_30935: putative RNA polymerase sigma factor [K02405]
  AFR_31860: RNA polymerase sigma factor rpoD [K02405]
  AFR_31875: putative RNA polymerase sigma factor [K02405]
  AFR_21285: RNA polymerase sigma factor rpoD [K02405]
